Phosphatidylinositol phosphate biosynthesis in Sterrhoptilus dennistouni

Class: Phospholipid metabolism. Proteins placed by automatic annotation (unreviewed entries).

Member: phosphatidylinositol-4,5-bisphosphate 3-kinase (EC 2.7.1.153); phosphatidylinositol 3-kinase (EC 2.7.1.137). Genes: Pik3cd (STEDEN_R08108, A0A7K9S0A0)
  a 1,2-diacyl-sn-glycero-3-phospho-(1D-myo-inositol-4,5-bisphosphate) + ATP = a 1,2-diacyl-sn-glycero-3-phospho-(1D-myo-inositol-3,4,5-trisphosphate) + ADP + H(+) [RHEA:21292]
  a 1,2-diacyl-sn-glycero-3-phospho-(1D-myo-inositol) + ATP = a 1,2-diacyl-sn-glycero-3-phospho-(1D-myo-inositol-3-phosphate) + ADP + H(+) [RHEA:12709]
  1-octadecanoyl-2-(5Z,8Z,11Z,14Z)-eicosatetraenoyl-sn-glycero-3-phospho-1D-myo-inositol 4,5-bisphosphate + ATP = 1-octadecanoyl-2-(5Z,8Z,11Z,14Z-eicosatetraenoyl)-sn-glycero-3-phospho-(1D-myo-inositol 3,4,5-triphosphate) + ADP + H(+) [RHEA:43396]
Member: phosphatidylinositol-4,5-bisphosphate 3-kinase (EC 2.7.1.153); non-specific serine/threonine protein kinase (EC 2.7.11.1); phosphatidylinositol 3-kinase (EC 2.7.1.137); phosphatidylinositol-4-phosphate 3-kinase (EC 2.7.1.154). Genes: Pik3cg (STEDEN_R06099, A0A7K9S9N8)
  a 1,2-diacyl-sn-glycero-3-phospho-(1D-myo-inositol-4,5-bisphosphate) + ATP = a 1,2-diacyl-sn-glycero-3-phospho-(1D-myo-inositol-3,4,5-trisphosphate) + ADP + H(+) [RHEA:21292]
  L-seryl-[protein] + ATP = O-phospho-L-seryl-[protein] + ADP + H(+) [RHEA:17989]
  a 1,2-diacyl-sn-glycero-3-phospho-(1D-myo-inositol) + ATP = a 1,2-diacyl-sn-glycero-3-phospho-(1D-myo-inositol-3-phosphate) + ADP + H(+) [RHEA:12709]
  a 1,2-diacyl-sn-glycero-3-phospho-(1D-myo-inositol 4-phosphate) + ATP = a 1,2-diacyl-sn-glycero-3-phospho-(1D-myo-inositol-3,4-bisphosphate) + ADP + H(+) [RHEA:18373]
